AGORA2 Dechlorosoma suillum PS: genome-scale metabolic model of Dechlorosoma suillum PS (version 2.01)
AGORA2 reconstructs the metabolism of human-associated microbes: drafts from KBase/ModelSEED refined with the DEMETER pipeline (Heinken et al. 2023, PMID 36658342).

The model has 1183 reactions, 1107 metabolites and 634 genes. Metabolites by compartment: cytosol 895, extracellular space 106, periplasm 106.

Subsystems (reactions, genes):
- Transport, periplasmatic: 218, 0
- Glycerophospholipid metabolism: 133, 17
- Fatty acid synthesis: 119, 20
- Exchange/demand reaction: 114, 110
- Nucleotide interconversion: 39, 26
- Lipopolysaccharide biosynthesis: 30, 17
- Valine, leucine, and isoleucine metabolism: 28, 25
- Vitamin B12 metabolism: 26, 18
- Glycolysis/gluconeogenesis: 25, 23
- Ubiquinone and other terpenoid-quinone biosynthesis: 22, 12
- Cell wall biosynthesis: 21, 19
- Folate metabolism: 20, 14
- Peptide metabolism: 18, 5
- Terpenoid backbone biosynthesis: 18, 12
- Pyruvate metabolism: 17, 19
- Citric acid cycle: 16, 15
- Reactions with no subsystem: 16, 13
- Methionine and cysteine metabolism: 15, 18
- Glyoxylate and dicarboxylate metabolism: 13, 17
- Arginine and proline metabolism: 13, 20
- Glycine, serine, alanine, and threonine metabolism: 13, 14
- NAD metabolism: 13, 10
- Purine synthesis: 12, 11
- CoA synthesis: 11, 9
- Histidine metabolism: 11, 13
- Tryptophan metabolism: 9, 11
- Vitamin B2 metabolism: 9, 8
- Pyrimidine synthesis: 9, 18
- Phenylalanine metabolism: 9, 12
- Pentose phosphate pathway: 9, 7
- Propanoate metabolism: 8, 17
- Fatty acid oxidation: 8, 7
- Aminosugar metabolism: 8, 9
- Alanine and aspartate metabolism: 8, 15
- Heme synthesis: 8, 7
- Thiamine metabolism: 7, 9
- Lysine metabolism: 7, 6
- Vitamin B6 metabolism: 6, 6
- Glutathione metabolism: 6, 9
- Urea cycle: 6, 6
- Glutamate metabolism: 6, 7
- Fructose and mannose metabolism: 6, 7
- Butanoate metabolism: 5, 6
- Biotin metabolism: 5, 6
- Unassigned: 5, 5
- Beta-alanine metabolism: 4, 3
- Nucleotide salvage pathway: 4, 4
- Tetrahydrobiopterin metabolism: 4, 4
- Cholesterol metabolism: 4, 4
- Sulfur metabolism: 4, 6
- Benzoate degradation: 3, 4
- Pyrimidine catabolism: 3, 3
- Inositol phosphate metabolism: 3, 2
- Nitrogen metabolism: 3, 7
- Tyrosine metabolism: 3, 11
- ROS detoxification: 3, 6
- Purine catabolism: 2, 3
- Pentose and glucuronate interconversions: 2, 2
- Nucleotide sugar metabolism: 2, 4
- Galactose metabolism: 2, 3
- tRNA Charging: 2, 2
- Drug metabolism: 2, 0
- Carbon fixation pathways in prokaryotes: 1, 7
- Starch and sucrose metabolism: 1, 1
- Miscellaneous: 1, 3
- Biosynthesis of siderophore group nonribosomal peptides: 1, 2
- Transport, extracellular: 1, 2
- Oxidative phosphorylation: 1, 1
- Others: 1, 1
- Selenoamino acid metabolism: 1, 1